# Fcrlb
Organism: Rattus norvegicus (translated from human by orthology)
Evidence: text mining, prediction, high-throughput screens or automatic expansion of pathway diagrams; not curated as such by hand
Identifier: D4A8M3

Text-mined or predicted regulation:
1. Transcription factors without a cited paper, each regulates transcription of Fcrlb: A0A8I5ZMQ8, Foxa1, Gata2, Mitf [PAZAR, DoRothEA confidence D]; Fos [JASPAR, PAZAR, DoRothEA confidence C]